Pyridoxine 5'-phosphate biosynthesis in Azonexus fungiphilus

Class: Cofactor biosynthesis. Proteins placed by automatic annotation (unreviewed entries).

Sub-pathway: pyridoxine 5'-phosphate from D-erythrose 4-phosphate
Step 3 of 5: phosphoserine transaminase (EC 2.6.1.52). Genes: serC (DFR40_0553, A0A495WMN4)
  O-phospho-L-serine + 2-oxoglutarate = 3-phosphooxypyruvate + L-glutamate [RHEA:14329]
  4-(phosphooxy)-L-threonine + 2-oxoglutarate = (R)-3-hydroxy-2-oxo-4-phosphooxybutanoate + L-glutamate [RHEA:16573]
Step 4 of 5: 4-hydroxythreonine-4-phosphate dehydrogenase (EC 1.1.1.262). Genes: pdxA (DFR40_1893, A0A495WCJ3)
  4-(phosphooxy)-L-threonine + NAD(+) = 3-amino-2-oxopropyl phosphate + CO2 + NADH [RHEA:32275]
Step 5 of 5: pyridoxine 5'-phosphate synthase (EC 2.6.99.2). Genes: pdxJ (DFR40_0668, A0A495WIR7)
  3-amino-2-oxopropyl phosphate + 1-deoxy-D-xylulose 5-phosphate = pyridoxine 5'-phosphate + phosphate + 2 H2O + H(+) [RHEA:15265]
